MapMan bin: Cellular respiration > oxidative phosphorylation > cytochrome c oxidase complex > accessory assembly components > component COX19
Species: Digitaria exilis
Database: MapMan bin assignment (PLAZA 5.0)
Identifier: 2.4.5.2.7
Parent bin: Cellular respiration > oxidative phosphorylation > cytochrome c oxidase complex > accessory assembly components

Genes assigned to this bin (3):
- Dexi3B01G0017050
- Dexi9A01G0047030
- Dexi9B01G0046420
